Organism: Mola mola. Proteins placed by automatic annotation (unreviewed entries).

Member: [heparan sulfate]-glucosamine N-sulfotransferase (EC 2.8.2.8). Genes: ENSMMOG00000003185.1 (A0A3Q3VY55)
  alpha-D-glucosaminyl-[heparan sulfate](n) + 3'-phosphoadenylyl sulfate = N-sulfo-alpha-D-glucosaminyl-[heparan sulfate](n) + adenosine 3',5'-bisphosphate + 2 H(+) [RHEA:21980]
Member: protein xylosyltransferase (EC 2.4.2.26). Genes: ENSMMOG00000007494.1 (A0A3Q3W607), ENSMMOG00000012469.1 (A0A3Q3WMQ8), ENSMMOG00000020152.1 (A0A3Q3XDN2)
  L-seryl-[protein] + UDP-alpha-D-xylose = 3-O-(beta-D-xylosyl)-L-seryl-[protein] + UDP + H(+) [RHEA:50192]
Other members. Genes: ENSMMOG00000005373.1 (A0A3Q3VVI4), ENSMMOG00000007143.1 (A0A3Q3WK92)

Pathway: heparan sulfate biosynthesis (glycan metabolism) in Mola mola.
